Translation factors in Weeksella virosa DSM 16922

Genome GCF_000189415.1 (Bacteroidota); 13 of 21 orthologous groups present.

- SUI1, Translation initiation factor 1 (eIF-1/SUI1) (COG0023): WEEVI_RS10110 (WP_013599030.1, 107 aa)
- TufA, Translation elongation factor EF-Tu, a GTPase (COG0050): WEEVI_RS03695 (WP_013597833.1, 395 aa)
- Pth, Peptidyl-tRNA hydrolase (COG0193; EC 3.1.1.29): WEEVI_RS04720 (WP_013598020.1, 188 aa)
- PrfA, Protein chain release factor RF1 (COG0216): WEEVI_RS03420 (WP_013597779.1, 362 aa)
- Efp, Translation elongation factor P (EF-P)/translation initiation factor 5A (eIF-5A) (COG0231): WEEVI_RS02525 (WP_013597609.1, 188 aa)
- Tsf, Translation elongation factor EF-Ts (COG0264): WEEVI_RS07930 (WP_013598630.1, 274 aa)
- InfC, Translation initiation factor IF-3 (COG0290): WEEVI_RS06505 (WP_115041944.1, 170 aa)
- InfA, Translation initiation factor IF-1 (COG0361): WEEVI_RS07200 (WP_013598489.1, 71 aa)
- FusA, Translation elongation factor EF-G, a GTPase (COG0480): WEEVI_RS07060 (WP_013598461.1, 707 aa)
- InfB, Translation initiation factor IF-2, a GTPase (COG0532): WEEVI_RS06710 (WP_013598396.1, 969 aa)
- PrfB, Protein chain release factor PrfB (COG1186): WEEVI_RS00045 (WP_013597134.1, 366 aa)
- eRF1, Peptide chain release factor 1 (eRF1) (COG1503): WEEVI_RS00415 (WP_013597201.1, 359 aa)
- PrfC, Peptide chain release factor RF-3 (COG4108): WEEVI_RS02295 (WP_013597561.1, 529 aa)
Not found in this genome: SUI2 (COG1093), GCD2 (COG1184), GCD7 (COG1601), TIF6 (COG1976), EFB1 (COG2092), SelB (COG3276), TEF1 (COG5256), GCD11 (COG5257)
